MapMan bin: DNA damage response > nucleotide excision repair (NER) > preincision complex formation
Species: Solanum tuberosum
Database: MapMan bin assignment (Mercator4 v7, UniTato)
Identifier: 13.7.2
Parent bin: DNA damage response > nucleotide excision repair (NER)
Child terms with annotated genes: 13 > 7 > 2 > 2 (4); DNA damage response > nucleotide excision repair (NER) > preincision complex formation > TFIIh core module (14)

13 > 7 > 2 > 2 (4):
- Soltu.DM.01G039030
- Soltu.DM.04G027030
- Soltu.DM.04G029140
- Soltu.DM.08G028030

DNA damage response > nucleotide excision repair (NER) > preincision complex formation > TFIIh core module (14):
Soltu.DM.04G021900 LOC102604697 Soltu.DM.04G022130 Soltu.DM.08G028090 Soltu.DM.10G013270 Soltu.DM.10G001050 Soltu.DM.08G026110 Sotub04g021960 Soltu.DM.10G013250 Soltu.DM.06G026580 Sotub04g022060 Soltu.DM.04G021910 Soltu.DM.02G017840 Soltu.DM.06G000620
